Pathway: D-Amino acid metabolism - Syntrophotalea acetylenivorans
KEGG pathway pef00470
Organism: Syntrophotalea acetylenivorans (Prokaryotes > Bacteria > Thermodesulfobacteriota > Syntrophotalea)
Projected from a reference pathway through KEGG orthologs, so not all of it need apply to this organism.
Class: Metabolism > Metabolism of other amino acids

Reactions
- L-Alanine <=> D-Alanine (R00401, EC 5.1.1.1). Catalysed by alanine racemase: A7E78_13975.
- D-Alanine => D-Alanyl-D-alanine. ATP + 2 D-Alanine <=> ADP + Orthophosphate + D-Alanyl-D-alanine (R01150, EC 6.3.2.4). Catalysed by D-alanine-D-alanine ligase: A7E78_14195, A7E78_02810, A7E78_02815.
- D-Glutamine => D-Glutamate. D-Glutamine + H2O <=> D-Glutamate + Ammonia (R01579, EC 3.5.1.2). Catalysed by phosphoribosylformylglycinamidine synthase subunit PurQ / glutaminase: A7E78_02595.
- D-Glutamate => UDP-N-acetylmuramoyl-L-alanyl-D-glutamate. ATP + UDP-N-acetylmuramoyl-L-alanine + D-Glutamate <=> ADP + Orthophosphate + UDP-N-acetylmuramoyl-L-alanyl-D-glutamate (R02783, EC 6.3.2.9). Catalysed by UDP-N-acetylmuramoylalanine--D-glutamate ligase: A7E78_14170.
- L-Glutamate <=> D-Glutamate (R00260, EC 5.1.1.3). Catalysed by glutamate racemase: A7E78_11125.
- LL-2,6-Diaminoheptanedioate <=> meso-2,6-Diaminoheptanedioate (R02735, EC 5.1.1.7). Catalysed by diaminopimelate epimerase: A7E78_12110.
- meso-2,6-Diaminoheptanedioate => L-Lysine. meso-2,6-Diaminoheptanedioate <=> L-Lysine + CO2 (R00451, EC 4.1.1.20). Catalysed by diaminopimelate decarboxylase: A7E78_13770.
